Pathway: Pentose and glucuronate interconversions - Aquarana catesbeiana (American bullfrog)
KEGG pathway acat00040
Organism: Aquarana catesbeiana (American bullfrog) (Eukaryotes > Animals > Amphibians > Anura)
The steps and any description are KEGG's general ones. This genome's genes are matched to them by orthology.
Class: Metabolism > Carbohydrate metabolism

Glucuronate pathway (uronate pathway) (module M00014, complete in this genome)
(1) UDP-glucose <=> UDP-glucuronate. UDP-glucose + H2O + 2 NAD+ <=> UDP-glucuronate + 2 NADH + 2 H+ (R00286, EC 1.1.1.22). Catalysed by UDPglucose 6-dehydrogenase: UGDH (141116400).
(2) UDP-glucuronate <=> beta-D-Glucuronoside. UDP-glucuronate + ROH <=> UDP + beta-D-Glucuronoside (R01383, EC 2.4.1.17). Catalysed by glucuronosyltransferase: 141146890, 141148072.
(3) beta-D-Glucuronoside => D-Glucuronate. H2O + beta-D-Glucuronoside <=> D-Glucuronate + Alcohol (R01478, EC 3.2.1.31). Catalysed by beta-glucuronidase: GUSB (141128054); klotho: KL (141127128).
(4) D-Glucuronate <=> L-Gulonate. L-Gulonate + NADP+ <=> D-Glucuronate + NADPH + H+ (R01481, EC 1.1.1.2). Catalysed by alcohol dehydrogenase (NADP+): AKR1A1 (141103918).
(5) L-Gulonate <=> 3-Dehydro-L-gulonate. L-Gulonate + NAD+ <=> 3-Dehydro-L-gulonate + NADH + H+ (R02640, EC 1.1.1.45). Catalysed by L-gulonate 3-dehydrogenase: CRYL1 (141127210).
(6) 3-Dehydro-L-gulonate <=> L-Xylulose. Reaction R01905. No gene is listed for this step.
(7) L-Xylulose <=> Xylitol. Xylitol + NADP+ <=> L-Xylulose + NADPH + H+ (R01904, EC 1.1.1.10). Catalysed by L-xylulose reductase: DCXR (141113533).
(8) Xylitol <=> D-Xylulose. Xylitol + NAD+ <=> D-Xylulose + NADH + H+ (R01896, EC 1.1.1.14). Catalysed by L-iditol 2-dehydrogenase: SORD (141131531).
(9) D-Xylulose <=> D-Xylulose 5-phosphate. ATP + D-Xylulose <=> ADP + D-Xylulose 5-phosphate (R01639, EC 2.7.1.17). Catalysed by xylulokinase: XYLB (141144369).

Further reactions
* D-Glucose 1-phosphate => UDP-glucose. UTP + D-Glucose 1-phosphate <=> Diphosphate + UDP-glucose (R00289, EC 2.7.7.9). Catalysed by UTP--glucose-1-phosphate uridylyltransferase: UGP2 (141140731).
* D-Glucuronate <=> D-Glucuronate 1-phosphate. ATP + D-Glucuronate <=> ADP + D-Glucuronate 1-phosphate (R01476, EC 2.7.1.43). Catalysed by glucuronokinase: 141111166.
* Xylitol <=> D-Xylose. Xylitol + NADP+ <=> D-Xylose + NADPH + H+ (R01431, EC 1.1.1.21). Catalysed by aldehyde reductase: 141107864.
* D-Xylose => D-Xylonolactone. D-Xylose + NADP+ <=> D-Xylonolactone + NADPH + H+ (R01430, EC 1.1.1.179). Catalysed by dihydrodiol dehydrogenase / D-xylose 1-dehydrogenase (NADP): DHDH (141110984).
* D-Ribulose 5-phosphate <=> D-Xylulose 5-phosphate (R01529, EC 5.1.3.1). Catalysed by ribulose-phosphate 3-epimerase: RPE (141146846).
* D-Ribulose <=> D-Ribulose 5-phosphate. ATP + D-Ribulose <=> ADP + D-Ribulose 5-phosphate (R01526, EC 2.7.1.47). Catalysed by D-ribulokinase: FGGY (141103836).
* L-Arabitol <=> L-Arabinose. L-Arabitol + NAD+ <=> L-Arabinose + NADH + H+ (R01758, EC 1.1.1.21). Catalysed by aldehyde reductase: 141107864.
* L-Arabitol <=> L-Arabinose. L-Arabitol + NADP+ <=> L-Arabinose + NADPH + H+ (R01759, EC 1.1.1.21). Catalysed by aldehyde reductase: 141107864.
* D-Ribitol 5-phosphate <=> CDP-ribitol. CTP + D-Ribitol 5-phosphate <=> Diphosphate + CDP-ribitol (R02921, EC 2.7.7.40). Catalysed by D-ribitol-5-phosphate cytidylyltransferase: CRPPA (141144126).

Modules complete in this genome
* Ascorbate biosynthesis, animals, glucose-1P => ascorbate (M00129)
* Glucuronate pathway (uronate pathway) (M00014)
